Organism: Zostera marina
Source: MapMan bin assignment (PLAZA 5.0)

Genes assigned to this bin (1):
- Zosma02g04470

MapMan bin: Protein homeostasis > ubiquitin-proteasome system > N-degron pathways > Pro/N-degron pathway > GID ubiquitination complex > component RanBPM/GID1
Identifier: 19.2.1.3.1.1
Parent bin: Protein homeostasis > ubiquitin-proteasome system > N-degron pathways > Pro/N-degron pathway > GID ubiquitination complex
